D-alanine biosynthesis in Desulfitobacterium dichloroeliminans LMG P-21439

Class: Amino-acid biosynthesis. Proteins placed by automatic annotation (unreviewed entries).

Sub-pathway: D-alanine from L-alanine
Step 1 of 1: alanine racemase (EC 5.1.1.1). Genes: Desdi_1062 (L0F433)
  L-alanine = D-alanine [RHEA:20249]
